MapMan bin: Coenzyme metabolism > pyridoxalphosphate biosynthesis
Species: Brachypodium distachyon
Database: MapMan bin assignment (PLAZA 5.0)
Identifier: 7.7
Parent bin: Coenzyme metabolism
Child terms with annotated genes: Coenzyme metabolism > pyridoxalphosphate biosynthesis > pyridoxal 5'-phosphate synthase complex (4); Coenzyme metabolism > pyridoxalphosphate biosynthesis > salvage biosynthetic pathway (1)

Coenzyme metabolism > pyridoxalphosphate biosynthesis > pyridoxal 5'-phosphate synthase complex (4):
- LOC100826362 (probable pyridoxal 5'-phosphate synthase subunit PDX2)
- LOC100837310 (probable pyridoxal 5'-phosphate synthase subunit PDX1.1)
- LOC100842485 (probable pyridoxal 5'-phosphate synthase subunit PDX2)
- LOC100842713 (probable pyridoxal 5'-phosphate synthase subunit PDX1.1)

Coenzyme metabolism > pyridoxalphosphate biosynthesis > salvage biosynthetic pathway (1):
LOC100842691
